L-isoleucine biosynthesis in Sphingorhabdus lacus

Class: Amino-acid biosynthesis. Proteins placed by automatic annotation (unreviewed entries).

Sub-pathway: L-isoleucine from 2-oxobutanoate
Step 1 of 4: acetolactate synthase (EC 2.2.1.6). Genes: ilvN (EUU25_03425, A0A6I6L6Q9), EUU25_03430 (A0A6I6LCC9)
  2 pyruvate + H(+) = (2S)-2-acetolactate + CO2 [RHEA:25249]
Step 2 of 4: ketol-acid reductoisomerase (NADP(+)) (EC 1.1.1.86); ketol-acid reductoisomerase [NAD(P)(+)] (EC 1.1.1.383). Genes: ilvC (EUU25_03420, A0A6I6L744)
  (2R)-2,3-dihydroxy-3-methylbutanoate + NADP(+) = (2S)-2-acetolactate + NADPH + H(+) [RHEA:22068]
  (2R,3R)-2,3-dihydroxy-3-methylpentanoate + NADP(+) = (S)-2-ethyl-2-hydroxy-3-oxobutanoate + NADPH + H(+) [RHEA:13493]
Step 3 of 4: dihydroxy-acid dehydratase (EC 4.2.1.9). Genes: ilvD (EUU25_04090, A0A6I6L7E1)
  (2R,3R)-2,3-dihydroxy-3-methylpentanoate = (S)-3-methyl-2-oxopentanoate + H2O [RHEA:27694]
  (2R)-2,3-dihydroxy-3-methylbutanoate = 3-methyl-2-oxobutanoate + H2O [RHEA:24809]
Step 4 of 4: branched-chain-amino-acid transaminase (EC 2.6.1.42). Genes: EUU25_07235 (A0A6I6LDM0)
  L-isoleucine + 2-oxoglutarate = (S)-3-methyl-2-oxopentanoate + L-glutamate [RHEA:24801]
  L-valine + 2-oxoglutarate = 3-methyl-2-oxobutanoate + L-glutamate [RHEA:24813]
  L-leucine + 2-oxoglutarate = 4-methyl-2-oxopentanoate + L-glutamate [RHEA:18321]
